AGORA2 Lautropia mirabilis ATCC 51599: Cell wall biosynthesis
Organism: Lautropia mirabilis ATCC 51599
38 reactions and 22 genes.
Reactions are grouped by the subsystem they have in other AGORA2 strains.

- CMP + 2 H+ + Plasmenylethanolamine <=> 1-Alkenyl-2-acylglycerol + CDP-ethanolamine(1-) in the cytoplasm. R07384, encoded by g.3587.peg.2106. MetaNetX MNXR17268.
- Ethanolamine => Acetaldehyde + Ammonium in the cytoplasm. Ethanolamine ammonia-lyase (EC 4.3.1.7), encoded by g.3587.peg.2248. Rhea 15316; KEGG R00749; MetaNetX MNXR97968.
- Ethanolamine + phosphate => (2-Aminoethyl)phosphonate + Hydrogen peroxide in the cytoplasm. Ethanolamine phosphorylase (EC 4.99.1.-), encoded by g.3587.peg.6. MetaNetX MNXR15609.
- Acetyl-CoA + D-Glucosamine 1-phosphate => N-Acetyl-D-glucosamine 1-phosphate + CoA + H+ in the cytoplasm. glucosamine-1-phosphate N-acetyltransferase (EC 2.3.1.157), encoded by 887898.3.1408_5_4.peg. MetaNetX MNXR2417.
- ATP + Ammonium + Undecaprenyl-diphospho-N-acetylmuramoyl-(N-acetylglucosamine)-L-alanyl-D-glutamyl-L-lysyl-D-alanyl-D-alanine => ADP + H+ + phosphate + Undecaprenyl-diphospho-N-acetylmuramoyl-(N-acetylglucosamine)-L-alanyl-D-glutaminyl-L-lysyl-D-alanyl-D-alanine in the cytoplasm. glutamine synthetase (uaaAgld) (EC 6.3.1.2), encoded by g.3587.peg.2161. MetaNetX MNXR83019.
- Glycerol 3-phosphate + fa6coa,Iso-C16:0 CoA Isohexadecanoyl-CoA <=> 1-hexadecanoyl-sn-glycerol 3-phosphate + CoA in the cytoplasm. Hexadecanoyl(palmitoyl)-glycerol-3-phosphate O-acyltransferase, encoded by g.3587.peg.2610 and g.3587.peg.1062. MetaNetX MNXR80496.
- D-Glucosamine 1-phosphate <=> D-Glucosamine 6-phosphate in the cytoplasm. phosphoglucosamine mutase (EC 5.4.2.10), encoded by 887898.3.2332_3.peg. MetaNetX MNXR4183.
- Glycerol 3-phosphate + Stearoyl-CoA (n-C18:0CoA) => 1-octadecanoyl-sn-glycerol 3-phosphate + CoA in the cytoplasm. Stearoyl-glycerol-3-phosphate O-acyltransferase, encoded by g.3587.peg.2610 and g.3587.peg.1062. MetaNetX MNXR92341.
- Glycerol 3-phosphate + Tetradecanoyl-CoA (n-C14:0CoA) <=> 1-tetradecanoyl-sn-glycerol 3-phosphate + CoA in the cytoplasm. Tetradecanoyl-CoA(myristoyl)-glycerol-3-phosphate O-acyltransferase, encoded by g.3587.peg.1062 and g.3587.peg.2610. MetaNetX MNXR28660.
- dTDP-4-dehydro-6-deoxy-alpha-D-glucose(2-) => dTDP-4-dehydro-6-deoxy-L-mannose(2-) in the cytoplasm. DTDP-4-Dehydrorhamnose 3, 5-Epimerase (EC 5.1.3.13), encoded by g.3587.peg.2176. MetaNetX MNXR74752.
- Myristoyllipoteichoic acid (n=24), linked, unsubstituted + 24 UDP-N-acetyl-alpha-D-glucosamine(2-) <=> 24 H+ + Myristoyllipoteichoic acid (n=24), linked, N-acetyl-D-glucosamine + 24 UDP in the cytoplasm. myristoyl-lipoteichoic acid synthesis (n=24), linked, N-acetylglucosamine substituted (EC 2.7.8.-), encoded by g.3587.peg.2256 or g.3587.peg.321. MetaNetX MNXR67455.
- Palmitoyllipoteichoic acid (n=24), linked, unsubstituted + 24 UDP-N-acetyl-alpha-D-glucosamine(2-) <=> 24 H+ + Palmitoyllipoteichoic acid (n=24), linked, N-acetyl-D-glucosamine + 24 UDP in the cytoplasm. palmitoyl-lipoteichoic acid synthesis (n=24), linked, N-acetylglucosamine substituted (EC 2.7.8.-), encoded by g.3587.peg.321 or g.3587.peg.2256. MetaNetX MNXR67454.
- Stearoyllipoteichoic acid (n=24), linked, unsubstituted + 24 UDP-N-acetyl-alpha-D-glucosamine(2-) <=> 24 H+ + Stearoyllipoteichoic acid (n=24), linked, N-acetyl-D-glucosamine + 24 UDP in the cytoplasm. stearoyl-lipoteichoic acid synthesis (n=24), linked, N-acetylglucosamine substituted (EC 2.7.8.-), encoded by g.3587.peg.2256 or g.3587.peg.321. MetaNetX MNXR67456.
- Anteisopentadecanoyllipoteichoic acid (n=24), linked, unsubstituted + 24 UDP-N-acetyl-alpha-D-glucosamine(2-) <=> Anteisopentadecanoyllipoteichoic acid (n=24), linked, N-acetyl-D-glucosamine + 24 H+ + 24 UDP in the cytoplasm. anteisopentadecanoyl-lipoteichoic acid synthesis (n=24), linked, N-acetylglucosamine substituted (EC 2.7.8.-), encoded by g.3587.peg.2256 or g.3587.peg.321. MetaNetX MNXR67461.
- Anteisoheptadecanoyllipoteichoic acid (n=24), linked, unsubstituted + 24 UDP-N-acetyl-alpha-D-glucosamine(2-) <=> Anteisoheptadecanoyllipoteichoic acid (n=24), linked, N-acetyl-D-glucosamine + 24 H+ + 24 UDP in the cytoplasm. anteisoheptadecanoyl-lipoteichoic acid synthesis (n=24), linked, N-acetylglucosamine substituted (EC 2.7.8.-), encoded by g.3587.peg.321 or g.3587.peg.2256. MetaNetX MNXR67458.
- Isotetradecanoyllipoteichoic acid (n=24), linked, unsubstituted + 24 UDP-N-acetyl-alpha-D-glucosamine(2-) <=> 24 H+ + Isotetradecanoyllipoteichoic acid (n=24), linked, N-acetyl-D-glucosamine + 24 UDP in the cytoplasm. isotetradecanoyl-lipoteichoic acid synthesis (n=24), linked, N-acetylglucosamine substituted (EC 2.7.8.-), encoded by g.3587.peg.321 or g.3587.peg.2256. MetaNetX MNXR67459.
- Isopentadecanoyllipoteichoic acid (n=24), linked, unsubstituted + 24 UDP-N-acetyl-alpha-D-glucosamine(2-) <=> 24 H+ + Isopentadecanoyllipoteichoic acid (n=24), linked, N-acetyl-D-glucosamine + 24 UDP in the cytoplasm. isopentadecanoyl-lipoteichoic acid synthesis (n=24), linked, N-acetylglucosamine substituted (EC 2.7.8.-), encoded by g.3587.peg.2256 or g.3587.peg.321. MetaNetX MNXR67460.
- Isohexadecanoyllipoteichoic acid (n=24), linked, unsubstituted + 24 UDP-N-acetyl-alpha-D-glucosamine(2-) <=> 24 H+ + Isohexadecanoyllipoteichoic acid (n=24), linked, N-acetyl-D-glucosamine + 24 UDP in the cytoplasm. isohexadecanoyl-lipoteichoic acid synthesis (n=24), linked, N-acetylglucosamine substituted (EC 2.7.8.-), encoded by g.3587.peg.2256 or g.3587.peg.321. MetaNetX MNXR67462.
- Isoheptadecanoyllipoteichoic acid (n=24), linked, unsubstituted + 24 UDP-N-acetyl-alpha-D-glucosamine(2-) <=> 24 H+ + Isoheptadecanoyllipoteichoic acid (n=24), linked, N-acetyl-D-glucosamine + 24 UDP in the cytoplasm. isoheptadecanoyl-lipoteichoic acid synthesis (n=24), linked, N-acetylglucosamine substituted (EC 2.7.8.-), encoded by g.3587.peg.321 or g.3587.peg.2256. MetaNetX MNXR67457.
- Peptidoglycan polymer (n-1 subunits) + Prenol-45n teichoic acid-alanine substituted <=> glycerol teichoic acid (n=45), linked, D-ala substituted + Undecaprenyl phosphate in the cytoplasm. Teichoic acid D-alanine substituted export, encoded by g.3587.peg.1146 and unknown gene. MetaNetX MNXR28654.
- UDP-N-acetyl-alpha-D-glucosamine(2-) + Undecaprenyl phosphate => UMP + Undecaprenyl diphospho N-acetyl-glucosamine in the cytoplasm. UDP-N-acetylglucosamine:undecaprenylphosphate N-acetylglucosamine -1-phosphate transferase (EC 2.7.8.33), encoded by g.3587.peg.2256 or g.3587.peg.321. MetaNetX MNXR81467.
- UDP-N-acetylmuramoyl-L-alanyl-gamma-D-glutamyl-L-lysyl-D-alanyl-D-alanine + Undecaprenyl phosphate => Undecaprenyl-diphospho-N-acetylmuramoyl-L-alanyl-gamma-D-glutamyl-L-lysyl-D-alanyl-D-alanine + UMP in the cytoplasm. phospho-N-acetylmuramoyl-pentapeptide-transferase (gamma-glutamate) (EC 2.7.8.13), encoded by g.3587.peg.2106. MetaNetX MNXR55822.
- Undecaprenyl-diphospho-N-acetylmuramoyl-L-alanyl-gamma-D-glutamyl-L-lysyl-D-alanyl-D-alanine + UDP-N-acetyl-alpha-D-glucosamine(2-) => H+ + Undecaprenyl-diphospho-N-acetylmuramoyl-(N-acetylglucosamine)-L-alanyl-gamma-D-glutamyl-L-lysyl-D-alanyl-D-alanine + UDP in the cytoplasm. UDP-N-acetylglucosamine-N-acetylmuramyl-(pentapeptide)pyrophosphoryl-undecaprenol N-acetylglucosamine transferase (EC 2.4.1.227), encoded by g.3587.peg.2421. MetaNetX MNXR55984.
- ATP + Ammonium + Undecaprenyl-diphospho-N-acetylmuramoyl-(N-acetylglucosamine)-L-alanyl-gamma-D-glutamyl-L-lysyl-D-alanyl-D-alanine => ADP + H+ + phosphate + Undecaprenyl-diphospho-N-acetylmuramoyl-(N-acetylglucosamine)-L-alanyl-D-isoglutaminyl-L-lysyl-D-alanyl-D-alanine in the cytoplasm. glutamine synthetase (uaaGgla) (EC 6.3.1.2), encoded by g.3587.peg.2161. MetaNetX MNXR83020.
- Undecaprenyl phosphate + UDP-N-acetylmuramoyl-L-alanyl-D-glutamyl-meso-2,6-diaminopimeloyl-D-alanyl-D-alanine => Undecaprenyl-diphospho-N-acetylmuramoyl-L-alanyl-D-glutamyl-meso-2,6-diaminopimeloyl-D-alanyl-D-alanine + UMP in the cytoplasm. phospho-N-acetylmuramoyl-pentapeptide-transferase (meso-2,6-diaminopimelate) (EC 2.7.8.13), encoded by g.3587.peg.2106. MetaNetX MNXR4101.
- UDP-N-acetyl-alpha-D-glucosamine(2-) + Undecaprenyl-diphospho-N-acetylmuramoyl-L-alanyl-D-glutamyl-meso-2,6-diaminopimeloyl-D-alanyl-D-alanine => H+ + Undecaprenyl-diphospho-N-acetylmuramoyl-(N-acetylglucosamine)-L-ala-D-glu-meso-2,6-diaminopimeloyl-D-ala-D-ala + UDP in the cytoplasm. UDP-N-acetylglucosamine-N-acetylmuramyl-(pentapeptide)pyrophosphoryl-undecaprenol N-acetylglucosamine transferase (EC 2.4.1.227), encoded by g.3587.peg.2421. MetaNetX MNXR55985.
- ATP + Ammonium + Undecaprenyl-diphospho-N-acetylmuramoyl-(N-acetylglucosamine)-L-ala-D-glu-meso-2,6-diaminopimeloyl-D-ala-D-ala => ADP + H+ + phosphate + Undecaprenyl-diphospho-N-acetylmuramoyl-(N-acetylglucosamine)-L-alanyl-D-glutaminyl-meso-2,6-diaminopimeloyl-D-alanyl-D-alanine in the cytoplasm. glutamine synthetase (uaagmda) (EC 6.3.1.2), encoded by g.3587.peg.2161. MetaNetX MNXR83021.
- Peptidoglycan polymer (n-1 subunits) + H+ + Undecaprenyl-diphospho-N-acetylmuramoyl-(N-acetylglucosamine)-L-ala-D-glu-meso-2,6-diaminopimeloyl-D-ala-D-ala => Peptidoglycan polymer (n subunits) + CO2 + Undecaprenyl diphosphate in the cytoplasm. Peptidoglycan subunit synthesis, encoded by g.3587.peg.2347 or g.3587.peg.123. MetaNetX MNXR67415.
- H2O + Undecaprenyl diphosphate => H+ + phosphate + Undecaprenyl phosphate in the cytoplasm. undecaprenyl-diphosphatase (EC 3.6.1.27), encoded by g.3587.peg.2430. MetaNetX MNXR55989.
- Peptidoglycan polymer (n-1 subunits) + Prenol-45n teichoic acid-glucose substituted <=> glycerol teichoic acid (n=45), linked, glucose substituted + Undecaprenyl phosphate in the cytoplasm. Teichoic acid glucose substituted export, encoded by g.3587.peg.1146 and unknown gene. MetaNetX MNXR28653.
- Peptidoglycan polymer (n-1 subunits) + Prenol-45n teichoic acid <=> glycerol teichoic acid (n=45), linked, unsubstituted + Undecaprenyl phosphate in the cytoplasm. Teichoic acid unsubstituted export, encoded by unknown gene and g.3587.peg.1146. MetaNetX MNXR28652.
- H+ + NADPH + UDP-N-acetyl-3-O-(1-carboxyvinyl)-D-glucosamine => NADP+ + UDP-N-acetylmuramate in the cytoplasm. UDP-N-acetylenolpyruvoylglucosamine reductase (EC 1.1.1.158), encoded by g.3587.peg.1715. MetaNetX MNXR55988.
- L-alanine + ATP + UDP-N-acetylmuramate => ADP + H+ + phosphate + UDP-N-acetylmuramoyl-L-alanine in the cytoplasm. UDP-N-acetylmuramoyl-L-alanine synthetase (EC 6.3.2.8), encoded by g.3587.peg.2353. MetaNetX MNXR55986.
- ATP + D-Glutamate + UDP-N-acetylmuramoyl-L-alanine => ADP + H+ + phosphate + UDP-N-acetylmuramoyl-L-alanyl-D-glutamate in the cytoplasm. UDP-N-acetylmuramoyl-L-alanyl-D-glutamate synthetase (EC 6.3.2.9), encoded by g.3587.peg.2482. MetaNetX MNXR5205.
- meso-2,6-Diaminoheptanedioate + ATP + UDP-N-acetylmuramoyl-L-alanyl-D-glutamate => ADP + H+ + phosphate + UDP-N-acetylmuramoyl-L-alanyl-D-gamma-glutamyl-meso-2,6-diaminopimelate in the cytoplasm. UDP-N-acetylmuramoyl-L-alanyl-D-glutamyl-meso-2,6-diaminopimelate synthetase (EC 6.3.2.13), encoded by g.3587.peg.2245. MetaNetX MNXR5186.
- D-Alanyl-D-alanine + ATP + UDP-N-acetylmuramoyl-L-alanyl-D-gamma-glutamyl-meso-2,6-diaminopimelate => ADP + H+ + phosphate + UDP-N-acetylmuramoyl-L-alanyl-D-glutamyl-meso-2,6-diaminopimeloyl-D-alanyl-D-alanine in the cytoplasm. UDP-N-acetylmuramoyl-L-alanyl-D-glutamyl-meso-2,6-diaminopimeloyl-D-alanyl-D-alanine synthetase (EC 6.3.2.15), no gene assigned. MetaNetX MNXR5251.
- Farnesyl diphosphate + 8 Isopentenyl diphosphate => 8 Diphosphate + Undecaprenyl diphosphate in the cytoplasm. Undecaprenyl diphosphate synthase (EC 2.5.1.31), encoded by g.3587.peg.1782. MetaNetX MNXR55990.
- 2-Octaprenyl-6-methoxy-1,4-benzoquinone + S-Adenosyl-L-methionine => 2-Octaprenyl-3-methyl-6-methoxy-1,4-benzoquinone + S-Adenosyl-L-homocysteine + H+ in the cytoplasm. URFGTT (EC 2.1.1.-), encoded by 887898.3.1659_13.peg. MetaNetX MNXR56039.

Genes: g.3587.peg.2256, g.3587.peg.321, g.3587.peg.2106, g.3587.peg.2248, g.3587.peg.6, 887898.3.1408_5_4.peg, g.3587.peg.2161, g.3587.peg.2610, g.3587.peg.1062, g.3587.peg.2347, g.3587.peg.123, 887898.3.2332_3.peg, g.3587.peg.2176, g.3587.peg.1146, g.3587.peg.2245, g.3587.peg.2421, g.3587.peg.2482, g.3587.peg.2353, g.3587.peg.1715, g.3587.peg.2430, g.3587.peg.1782, 887898.3.1659_13.peg